Folate biosynthesis in Abyssibius alkaniclasticus 960558

Genome GCF_020447305.1 (Alphaproteobacteria); 5 of 9 orthologous groups present.

- FolE2, GTP cyclohydrolase II (COG1469; EC 3.5.4.16): LGT41_RS09555 (WP_274126650.1, 376 aa)
- FolB, Dihydroneopterin aldolase (COG1539; EC 4.1.2.25): LGT41_RS15230 (WP_274127783.1, 315 aa)
- FolK, 7,8-dihydro-6-hydroxymethylpterin-pyrophosphokinase (COG0801; EC 2.7.6.3): LGT41_RS00550 (WP_274128049.1, 188 aa)
- FolP, Dihydropteroate synthase (COG0294; EC 2.5.1.15): LGT41_RS15220 (WP_274127779.1, 341 aa)
- FolC, Folylpolyglutamate synthase/Dihydrofolate synthase (COG0285; EC 6.3.2.12;EC 6.3.2.17): LGT41_RS04450 (WP_274128874.1, 423 aa)
Not found in this genome: FolE (COG0302), NIF3 (COG0327), PhoA (COG1785), FolA (COG0262)
